Organism: Caballeronia terrestris. Proteins placed by automatic annotation (unreviewed entries).

Member: glycine hydroxymethyltransferase (EC 2.1.2.1). Genes: glyA (AWB67_00352, A0A158F764), glyA (AWB67_03961, A0A158JL19), glyA (AWB67_04237, A0A158JT08), glyA (AWB67_04271, A0A158JU68)
  (6R)-5,10-methylene-5,6,7,8-tetrahydrofolate + glycine + H2O = (6S)-5,6,7,8-tetrahydrofolate + L-serine [RHEA:15481]
Member: methylenetetrahydrofolate reductase (NADH) (EC 1.5.1.54); methylenetetrahydrofolate reductase [NAD(P)H] (EC 1.5.1.20). Genes: AWB67_02765 (A0A158IQG2)
  (6S)-5-methyl-5,6,7,8-tetrahydrofolate + NAD(+) = (6R)-5,10-methylene-5,6,7,8-tetrahydrofolate + NADH + H(+) [RHEA:19821]
Member: methenyltetrahydrofolate cyclohydrolase (EC 3.5.4.9); methylenetetrahydrofolate dehydrogenase (NADP(+)) (EC 1.5.1.5). Genes: folD (AWB67_03162, A0A158J226)
  (6R)-5,10-methenyltetrahydrofolate + H2O = (6R)-10-formyltetrahydrofolate + H(+) [RHEA:23700]
  (6R)-5,10-methylene-5,6,7,8-tetrahydrofolate + NADP(+) = (6R)-5,10-methenyltetrahydrofolate + NADPH [RHEA:22812]

Pathway: tetrahydrofolate interconversion (one-carbon metabolism) in Caballeronia terrestris.
